EMBL GEMs Cribrihabitans marinus DSM 29340: Transport, Inner Membrane
Organism: Cribrihabitans marinus DSM 29340
109 reactions and 84 genes.
The model file names no subsystems; reactions are grouped by the subsystem or pathway that their identifiers have in BiGG, VMH, KEGG or MetaCyc, so a group may be only a fragment of its pathway.

- 2-Acyl-sn-glycero-3-phosphoethanolamine (n-C12:0) [periplasm] => 2-Acyl-sn-glycero-3-phosphoethanolamine (n-C12:0) [cytosol]. 2-Acyl-sn-glycero-3-phosphoethanolamine (n-C12:0) transporter via facilitated diffusion (periplasm), no gene assigned.
- 2-Acyl-sn-glycero-3-phosphoethanolamine (n-C14:0) [periplasm] => 2-Acyl-sn-glycero-3-phosphoethanolamine (n-C14:0) [cytosol]. 2-Acyl-sn-glycero-3-phosphoethanolamine (n-C14:0) transporter via facilitated diffusion (periplasm), no gene assigned.
- 2-Acyl-sn-glycero-3-phosphoethanolamine (n-C14:1) [periplasm] => 2-Acyl-sn-glycero-3-phosphoethanolamine (n-C14:1) [cytosol]. 2-Acyl-sn-glycero-3-phosphoethanolamine (n-C14:1) transporter via facilitated diffusion (periplasm), no gene assigned.
- 2-Acyl-sn-glycero-3-phosphoethanolamine (n-C16:1) [periplasm] => 2-Acyl-sn-glycero-3-phosphoethanolamine (n-C16:1) [cytosol]. 2-Acyl-sn-glycero-3-phosphoethanolamine (n-C16:1) transporter via facilitated diffusion (periplasm), no gene assigned.
- 2-Acyl-sn-glycero-3-phosphoethanolamine (n-C18:1) [periplasm] => 2-Acyl-sn-glycero-3-phosphoethanolamine (n-C18:1) [cytosol]. 2-Acyl-sn-glycero-3-phosphoethanolamine (n-C18:1) transporter via facilitated diffusion (periplasm), no gene assigned.
- H+ [periplasm] + 2-Dehydro-D-gluconate [periplasm] => H+ [cytosol] + 2-Dehydro-D-gluconate [cytosol]. 2DHGLCNkt tpp, no gene assigned.
- H+ [periplasm] + 3-Methylbutanoic acid [periplasm] => H+ [cytosol] + 3-Methylbutanoic acid [cytosol]. H+/Isovalerate symport (periplasm), encoded by WP_092365786.1.
- Sodium [periplasm] + 3-Methylbutanoic acid [periplasm] => Sodium [cytosol] + 3-Methylbutanoic acid [cytosol]. Na+/Isovalerate symport (periplasm), encoded by WP_092365786.1.
- H+ [periplasm] + 4-Hydroxyphenylacetate [periplasm] => H+ [cytosol] + 4-Hydroxyphenylacetate [cytosol]. 4 hydroxyphenylacetate transport in via proton symport periplasm, encoded by WP_092369125.1.
- Acetate [periplasm] + H+ [periplasm] <=> Acetate [cytosol] + H+ [cytosol]. Acetate reversible transport via proton symport (periplasm), encoded by WP_092365786.1.
- Acetate [periplasm] + Sodium [periplasm] <=> Acetate [cytosol] + Sodium [cytosol]. Na+/Acetate symport (periplasm), encoded by WP_092365786.1.
- ATP [cytosol] + H2O [cytosol] + D-Alanyl-D-alanine [periplasm] => ADP [cytosol] + D-Alanyl-D-alanine [cytosol] + H+ [cytosol] + Phosphate [cytosol]. D-alanyl-D-alanine (DalaDala) transport via ABC system (periplasm), encoded by (WP_092363902.1 and WP_092363904.1 and WP_092364206.1 and WP_092364224.1 and WP_092369427.1) or (WP_092363902.1 and WP_092363904.1 and WP_092364206.1 and WP_092369181.1 and WP_092369427.1) or (WP_092363902.1 and WP_092363904.1 and WP_092369175.1 and WP_092369181.1 and WP_092369330.1).
- L-Arabinose [periplasm] + H+ [periplasm] <=> L-Arabinose [cytosol] + H+ [cytosol]. L-arabinose transport via proton symport (periplasm), encoded by WP_092363762.1.
- Arsenite [cytosol] + Sodium [periplasm] => Sodium [cytosol] + Arsenite [periplasm]. Arsenite transporter via sodium antiport (periplasm), encoded by WP_092369492.1.
- ATP [cytosol] + H2O [cytosol] + L-Aspartate [periplasm] => ADP [cytosol] + L-Aspartate [cytosol] + H+ [cytosol] + Phosphate [cytosol]. L-aspartate transport via ABC system (periplasm) (EC 3.6.3.21), encoded by WP_092371050.1 and WP_092371053.1 and WP_092371056.1 and WP_092371059.1.
- ATP [cytosol] + H2O [cytosol] + Butanesulfonate [periplasm] => ADP [cytosol] + Butanesulfonate [cytosol] + H+ [cytosol] + Phosphate [cytosol]. Butanesulfonate transport via ABC system (periplasm), encoded by WP_092368971.1 and WP_092368974.1 and WP_092368977.1.
- Butyrate (n-C4:0) [periplasm] + H+ [periplasm] <=> Butyrate (n-C4:0) [cytosol] + H+ [cytosol]. Butyrate transport via proton symport, reversible (periplasm), encoded by WP_092365786.1.
- Butyrate (n-C4:0) [periplasm] + Sodium [periplasm] => Butyrate (n-C4:0) [cytosol] + Sodium [cytosol]. Butyrate transport via sodium symport (periplasm), encoded by WP_092365786.1.
- ATP [cytosol] + H2O [cytosol] + Cys-Gly [periplasm] => ADP [cytosol] + Cys-Gly [cytosol] + H+ [cytosol] + Phosphate [cytosol]. L-Cysteinylglycine (Cys-Gly) transport via ABC system (periplasm), encoded by (WP_092363902.1 and WP_092363904.1 and WP_092364206.1 and WP_092364224.1 and WP_092369427.1) or (WP_092363902.1 and WP_092363904.1 and WP_092364206.1 and WP_092369181.1 and WP_092369427.1).
- CO2 [periplasm] <=> CO2 [cytosol]. CO2 transporter via diffusion (periplasm), spontaneous (no gene).
- Cytidine [periplasm] + H+ [periplasm] <=> Cytidine [cytosol] + H+ [cytosol]. Cytidine transport in via proton symport (periplasm), no gene assigned.
- D-Alanine [periplasm] + H+ [periplasm] => D-Alanine [cytosol] + H+ [cytosol]. D-alanine transport in via proton symport (periplasm), no gene assigned.
- H+ [periplasm] + 1-deoxy-D-xylulose [periplasm] => 1-deoxy-D-xylulose [cytosol] + H+ [cytosol]. 1-deoxy-d-xyluose transport, no gene assigned.
- ATP [cytosol] + H2O [cytosol] + Ethanesulfonate [periplasm] => ADP [cytosol] + Ethanesulfonate [cytosol] + H+ [cytosol] + Phosphate [cytosol]. Ethanesulfonate transport via ABC system (periplasm), no gene assigned.
- Ethanol [periplasm] <=> Ethanol [cytosol]. Ethanol reversible transport via diffusion (periplasm), spontaneous (no gene).
- ATP [cytosol] + CoA [cytosol] + H+ [periplasm] + Isobutyrate [periplasm] => AMP [cytosol] + H+ [cytosol] + Diphosphate [cytosol] + Isobutyryl-CoA [cytosol]. Fatty-acid--CoA ligase (isobutanoate transport via vectoral Co-A coupling), no gene assigned.
- ATP [cytosol] + Enterochelin [cytosol] + H2O [cytosol] => ADP [cytosol] + H+ [cytosol] + Phosphate [cytosol] + Enterochelin [periplasm]. Enterochelin transport2 via ABC system periplasm, encoded by WP_092371230.1.
- ATP [cytosol] + H2O [cytosol] + Sn-Glycero-3-phosphocholine [periplasm] => ADP [cytosol] + Sn-Glycero-3-phosphocholine [cytosol] + H+ [cytosol] + Phosphate [cytosol]. Sn-glycerol-3-phosphocholine transport via ABC system (periplasm), encoded by (WP_092369001.1 and WP_092369004.1 and WP_092369007.1 and WP_092369010.1) or (WP_092369004.1 and WP_092369007.1 and WP_092369010.1 and WP_092371667.1).
- ATP [cytosol] + H2O [cytosol] + Sn-Glycero-3-phosphoethanolamine [periplasm] => ADP [cytosol] + Sn-Glycero-3-phosphoethanolamine [cytosol] + H+ [cytosol] + Phosphate [cytosol]. Sn-glycerol-3-phosphoethanolamine transport via ABC system (periplasm), encoded by (WP_092369001.1 and WP_092369004.1 and WP_092369007.1 and WP_092369010.1) or (WP_092369004.1 and WP_092369007.1 and WP_092369010.1 and WP_092371667.1).
- ATP [cytosol] + H2O [cytosol] + Glycerophosphoglycerol [periplasm] => ADP [cytosol] + Glycerophosphoglycerol [cytosol] + H+ [cytosol] + Phosphate [cytosol]. Sn-glycerol-3-phosphoglycerol transport via ABC system (periplasm), encoded by (WP_092369001.1 and WP_092369004.1 and WP_092369007.1 and WP_092369010.1) or (WP_092369004.1 and WP_092369007.1 and WP_092369010.1 and WP_092371667.1).
- ATP [cytosol] + H2O [cytosol] + Sn-Glycero-3-phospho-1-inositol [periplasm] => ADP [cytosol] + Sn-Glycero-3-phospho-1-inositol [cytosol] + H+ [cytosol] + Phosphate [cytosol]. Sn-glycerol-3-phosphoethanolamine transport via ABC system (periplasm), encoded by (WP_092369001.1 and WP_092369004.1 and WP_092369007.1 and WP_092369010.1) or (WP_092369004.1 and WP_092369007.1 and WP_092369010.1 and WP_092371667.1).
- ATP [cytosol] + H2O [cytosol] + Glycerophosphoserine [periplasm] => ADP [cytosol] + Glycerophosphoserine [cytosol] + H+ [cytosol] + Phosphate [cytosol]. Sn-glycerol-3-phosphoserine transport via ABC system (periplasm), encoded by (WP_092369001.1 and WP_092369004.1 and WP_092369007.1 and WP_092369010.1) or (WP_092369004.1 and WP_092369007.1 and WP_092369010.1 and WP_092371667.1).
- ATP [cytosol] + H2O [cytosol] + D-Glucose [periplasm] => ADP [cytosol] + D-Glucose [cytosol] + H+ [cytosol] + Phosphate [cytosol]. D-glucose transport via ABC system (periplasm) (EC 3.6.3.17), encoded by WP_092369409.1 and WP_092369412.1 and WP_092369415.1 and WP_092369418.1.
- ATP [cytosol] + H2O [cytosol] + L-Glutamate [periplasm] => ADP [cytosol] + L-Glutamate [cytosol] + H+ [cytosol] + Phosphate [cytosol]. L-glutamate transport via ABC system (periplasm) (EC 3.6.3.21), encoded by WP_092371050.1 and WP_092371053.1 and WP_092371056.1 and WP_092371059.1.
- ATP [cytosol] + H2O [cytosol] + Glycine betaine [periplasm] => ADP [cytosol] + Glycine betaine [cytosol] + H+ [cytosol] + Phosphate [cytosol]. Glycine betaine transport via ABC system (periplasm), encoded by WP_092365076.1 and WP_092365079.1 and WP_092365082.1.
- ATP [cytosol] + H2O [cytosol] + Glycerol 2-phosphate [periplasm] => ADP [cytosol] + Glycerol 2-phosphate [cytosol] + H+ [cytosol] + Phosphate [cytosol]. Sn-Glycerol 2-phosphate transport via ABC system (periplasm), encoded by (WP_092369001.1 and WP_092369004.1 and WP_092369007.1 and WP_092369010.1) or (WP_092369004.1 and WP_092369007.1 and WP_092369010.1 and WP_092371667.1).
- ATP [cytosol] + H2O [cytosol] + Glycerol 3-phosphate [periplasm] => ADP [cytosol] + Glycerol 3-phosphate [cytosol] + H+ [cytosol] + Phosphate [cytosol]. Sn-Glycerol 3-phosphate transport via ABC system (periplasm) (EC 3.6.3.20), encoded by (WP_092369001.1 and WP_092369004.1 and WP_092369007.1 and WP_092369010.1) or (WP_092369004.1 and WP_092369007.1 and WP_092369010.1 and WP_092371667.1).
- Glycolate [periplasm] + H+ [periplasm] <=> Glycolate [cytosol] + H+ [cytosol]. Glycolate transport via proton symport, reversible (periplasm), encoded by WP_092362470.1.
- Glycerol [cytosol] <=> Glycerol [periplasm]. Glycerol transport via channel (periplasm), spontaneous (no gene).
- ATP [cytosol] + H2O [cytosol] + Reduced glutathione [periplasm] => ADP [cytosol] + Reduced glutathione [cytosol] + H+ [cytosol] + Phosphate [cytosol]. Reduced glutathione via ABC system (periplasm), encoded by (WP_092362893.1 and WP_092365012.1 and WP_092365015.1 and WP_092369178.1) or (WP_092362893.1 and WP_092365015.1 and WP_092366438.1 and WP_092369178.1) or (WP_092362893.1 and WP_092365015.1 and WP_092369178.1 and WP_092369181.1).
- H2O [periplasm] <=> H2O [cytosol]. H2O transport via diffusion (periplasm), encoded by WP_092363475.1 (can also be spontaneous).
- H+ [periplasm] + Hexanoate (n-C6:0) [periplasm] <=> H+ [cytosol] + Hexanoate (n-C6:0) [cytosol]. Hexanoate transport via proton symport, reversible (periplasm), no gene assigned.
- ATP [cytosol] + H2O [cytosol] + L-Histidine [periplasm] => ADP [cytosol] + H+ [cytosol] + L-Histidine [cytosol] + Phosphate [cytosol]. L-histidine transport via ABC system (periplasm) (EC 3.6.3.21), encoded by (WP_092361670.1 and WP_092371587.1) or (WP_092371050.1 and WP_092371053.1 and WP_092371056.1 and WP_092371059.1) or (WP_092365638.1 and WP_092365641.1 and WP_092365649.1 and WP_092371338.1 and WP_092371344.1).
- H+ [periplasm] + L-Histidine [periplasm] <=> H+ [cytosol] + L-Histidine [cytosol]. L-histidine reversible transport via proton symport (periplasm), no gene assigned.
- ATP [cytosol] + H2O [cytosol] + L-Isoleucine [periplasm] => ADP [cytosol] + H+ [cytosol] + L-Isoleucine [cytosol] + Phosphate [cytosol]. L-isoleucine transport via ABC system (periplasm), encoded by WP_092371050.1 and WP_092371053.1 and WP_092371056.1 and WP_092371059.1.
- H+ [cytosol] + Indole [cytosol] => H+ [periplasm] + Indole [periplasm]. Indole transport via proton symport, irreversible (periplasm), encoded by WP_092363235.1 or WP_092365947.1 or (WP_092365947.1 and WP_092365950.1) or (WP_092365950.1 and WP_092368154.1) or (WP_092362634.1 and WP_092365950.1 and WP_092368154.1).
- ATP [cytosol] + H2O [cytosol] + Isethionic acid [periplasm] => ADP [cytosol] + H+ [cytosol] + Isethionic acid [cytosol] + Phosphate [cytosol]. Isethionate transport via ABC system (periplasm), encoded by WP_092368971.1 and WP_092368974.1 and WP_092368977.1.
- ATP [cytosol] + H2O [cytosol] + KDO(2)-lipid IV(A) [cytosol] => ADP [cytosol] + H+ [cytosol] + Phosphate [cytosol] + KDO(2)-lipid IV(A) [periplasm]. KDO(2)-lipid IV A transport via ABC system (periplasm), encoded by WP_092363226.1 or WP_092364625.1 or WP_092366455.1.
- ATP [cytosol] + H2O [cytosol] + L-Leucine [periplasm] => ADP [cytosol] + H+ [cytosol] + L-Leucine [cytosol] + Phosphate [cytosol]. L-leucine transport via ABC system (periplasm), encoded by (WP_092362603.1 and WP_092363923.1 and WP_092365641.1 and WP_092367615.1) or (WP_092371050.1 and WP_092371053.1 and WP_092371056.1 and WP_092371059.1) or (WP_092365638.1 and WP_092365641.1 and WP_092365649.1 and WP_092371338.1 and WP_092371344.1).
- Methanol [periplasm] <=> Methanol [cytosol]. Methanol reversible transport via diffusion (periplasm), spontaneous (no gene).
- ATP [cytosol] + H2O [cytosol] + L-Methionine [periplasm] => ADP [cytosol] + H+ [cytosol] + L-Methionine [cytosol] + Phosphate [cytosol]. L-methionine transport via ABC system (periplasm), encoded by WP_092371050.1 and WP_092371053.1 and WP_092371056.1 and WP_092371059.1.
- ATP [cytosol] + H2O [cytosol] + Methanesulfonate [periplasm] => ADP [cytosol] + H+ [cytosol] + Methanesulfonate [cytosol] + Phosphate [cytosol]. Methanesulfonate transport via ABC system (periplasm), no gene assigned.
- Formate [cytosol] + Oxalate [periplasm] <=> Oxalate [cytosol] + Formate [periplasm]. Oxalate:Formate antiporter (periplasm), no gene assigned.
- ATP [cytosol] + H2O [cytosol] + 1,2-didodecanoyl-sn-glycerol 3-phosphate [cytosol] => ADP [cytosol] + H+ [cytosol] + Phosphate [cytosol] + 1,2-didodecanoyl-sn-glycerol 3-phosphate [periplasm]. Phosphatidate transport via ABC system (n-C12:0, periplasm), encoded by WP_092363226.1 or WP_092364625.1 or WP_092366455.1.
- ATP [cytosol] + H2O [cytosol] + 1,2-ditetradecanoyl-sn-glycerol 3-phosphate [cytosol] => ADP [cytosol] + H+ [cytosol] + Phosphate [cytosol] + 1,2-ditetradecanoyl-sn-glycerol 3-phosphate [periplasm]. Phosphatidate transport via ABC system (n-C14:0, periplasm), encoded by WP_092363226.1 or WP_092364625.1 or WP_092366455.1.
- ATP [cytosol] + H2O [cytosol] + 1,2-ditetradec-7-enoyl-sn-glycerol 3-phosphate [cytosol] => ADP [cytosol] + H+ [cytosol] + Phosphate [cytosol] + 1,2-ditetradec-7-enoyl-sn-glycerol 3-phosphate [periplasm]. Phosphatidate transport via ABC system (n-C14:1, periplasm), encoded by WP_092363226.1 or WP_092364625.1 or WP_092366455.1.
- ATP [cytosol] + H2O [cytosol] + 1,2-dihexadecanoyl-sn-glycerol 3-phosphate [cytosol] => ADP [cytosol] + H+ [cytosol] + Phosphate [cytosol] + 1,2-dihexadecanoyl-sn-glycerol 3-phosphate [periplasm]. Phosphatidate transport via ABC system (n-C16:0, periplasm), encoded by WP_092363226.1 or WP_092364625.1 or WP_092366455.1.
- ATP [cytosol] + H2O [cytosol] + 1,2-dihexadec-9-enoyl-sn-glycerol 3-phosphate [cytosol] => ADP [cytosol] + H+ [cytosol] + Phosphate [cytosol] + 1,2-dihexadec-9-enoyl-sn-glycerol 3-phosphate [periplasm]. Phosphatidate transport via ABC system (n-C16:1, periplasm), encoded by WP_092363226.1 or WP_092364625.1 or WP_092366455.1.
- ATP [cytosol] + H2O [cytosol] + 1,2-dioctadecanoyl-sn-glycerol 3-phosphate [cytosol] => ADP [cytosol] + H+ [cytosol] + Phosphate [cytosol] + 1,2-dioctadecanoyl-sn-glycerol 3-phosphate [periplasm]. Phosphatidate transport via ABC system (n-C18:0, periplasm), encoded by WP_092363226.1 or WP_092364625.1 or WP_092366455.1.
- ATP [cytosol] + H2O [cytosol] + 1,2-dioctadec-11-enoyl-sn-glycerol 3-phosphate [cytosol] => ADP [cytosol] + H+ [cytosol] + Phosphate [cytosol] + 1,2-dioctadec-11-enoyl-sn-glycerol 3-phosphate [periplasm]. Phosphatidate transport via ABC system (n-C18:1, periplasm), encoded by WP_092363226.1 or WP_092364625.1 or WP_092366455.1.
- ATP [cytosol] + H2O [cytosol] + Phosphatidylethanolamine (didodecanoyl, n-C12:0) [cytosol] => ADP [cytosol] + H+ [cytosol] + Phosphate [cytosol] + Phosphatidylethanolamine (didodecanoyl, n-C12:0) [periplasm]. Phosphatidylethanolamine transport via ABC system (n-C12:0, periplasm), encoded by WP_092363226.1 or WP_092364625.1 or WP_092365261.1 or WP_092366455.1.
- ATP [cytosol] + H2O [cytosol] + Phosphatidylethanolamine (ditetradecanoyl, n-C14:0) [cytosol] => ADP [cytosol] + H+ [cytosol] + Phosphate [cytosol] + Phosphatidylethanolamine (ditetradecanoyl, n-C14:0) [periplasm]. Phosphatidylethanolamine transport via ABC system (n-C14:0, periplasm), encoded by WP_092363226.1 or WP_092364625.1 or WP_092366455.1.
- ATP [cytosol] + H2O [cytosol] + Phosphatidylethanolamine (ditetradec-7-enoyl, n-C14:1) [cytosol] => ADP [cytosol] + H+ [cytosol] + Phosphate [cytosol] + Phosphatidylethanolamine (ditetradec-7-enoyl, n-C14:1) [periplasm]. Phosphatidylethanolamine transport via ABC system (n-C14:1, periplasm), encoded by WP_092363226.1 or WP_092364625.1 or WP_092366455.1.
- ATP [cytosol] + H2O [cytosol] + Phosphatidylethanolamine (dihexadecanoyl, n-C16:0) [cytosol] => ADP [cytosol] + H+ [cytosol] + Phosphate [cytosol] + Phosphatidylethanolamine (dihexadecanoyl, n-C16:0) [periplasm]. Phosphatidylethanolamine transport via ABC system (n-C16:0, periplasm), encoded by WP_092363226.1 or WP_092364625.1 or WP_092365261.1 or WP_092366455.1.
- ATP [cytosol] + H2O [cytosol] + Phosphatidylethanolamine (dihexadec-9enoyl, n-C16:1) [cytosol] => ADP [cytosol] + H+ [cytosol] + Phosphate [cytosol] + Phosphatidylethanolamine (dihexadec-9enoyl, n-C16:1) [periplasm]. Phosphatidylethanolamine transport via ABC system (n-C16:1, periplasm), encoded by WP_092363226.1 or WP_092364625.1 or WP_092365261.1 or WP_092366455.1.
- ATP [cytosol] + H2O [cytosol] + Phosphatidylethanolamine (dioctadecanoyl, n-C18:0) [cytosol] => ADP [cytosol] + H+ [cytosol] + Phosphate [cytosol] + Phosphatidylethanolamine (dioctadecanoyl, n-C18:0) [periplasm]. Phosphatidylethanolamine transport via ABC system (n-C18:0, periplasm), encoded by WP_092363226.1 or WP_092364625.1 or WP_092365261.1 or WP_092366455.1.
- ATP [cytosol] + H2O [cytosol] + Phosphatidylethanolamine (dioctadec-11-enoyl, n-C18:1) [cytosol] => ADP [cytosol] + H+ [cytosol] + Phosphate [cytosol] + Phosphatidylethanolamine (dioctadec-11-enoyl, n-C18:1) [periplasm]. Phosphatidylethanolamine transport via ABC system (n-C18:1, periplasm), encoded by WP_092363226.1 or WP_092364625.1 or WP_092365261.1 or WP_092366455.1.
- ATP [cytosol] + H2O [cytosol] + Phosphatidylglycerol (didodecanoyl, n-C12:0) [cytosol] => ADP [cytosol] + H+ [cytosol] + Phosphate [cytosol] + Phosphatidylglycerol (didodecanoyl, n-C12:0) [periplasm]. Phosphatidylglycerol transport via ABC system (n-C12:0, periplasm), encoded by WP_092363226.1 or WP_092364625.1 or WP_092366455.1.
- ATP [cytosol] + H2O [cytosol] + Phosphatidylglycerol (ditetradecanoyl, n-C14:0) [cytosol] => ADP [cytosol] + H+ [cytosol] + Phosphate [cytosol] + Phosphatidylglycerol (ditetradecanoyl, n-C14:0) [periplasm]. Phosphatidylglycerol transport via ABC system (n-C14:0, periplasm), encoded by WP_092363226.1 or WP_092364625.1 or WP_092366455.1.
- ATP [cytosol] + H2O [cytosol] + Phosphatidylglycerol (ditetradec-7-enoyl, n-C14:1) [cytosol] => ADP [cytosol] + H+ [cytosol] + Phosphate [cytosol] + Phosphatidylglycerol (ditetradec-7-enoyl, n-C14:1) [periplasm]. Phosphatidylglycerol transport via ABC system (n-C14:1, periplasm), encoded by WP_092363226.1 or WP_092364625.1 or WP_092366455.1.
- ATP [cytosol] + H2O [cytosol] + Phosphatidylglycerol (dihexadecanoyl, n-C16:0) [cytosol] => ADP [cytosol] + H+ [cytosol] + Phosphate [cytosol] + Phosphatidylglycerol (dihexadecanoyl, n-C16:0) [periplasm]. Phosphatidylglycerol transport via ABC system (n-C16:0, periplasm), encoded by WP_092363226.1 or WP_092364625.1 or WP_092366455.1.
- ATP [cytosol] + H2O [cytosol] + Phosphatidylglycerol (dihexadec-9-enoyl, n-C16:1) [cytosol] => ADP [cytosol] + H+ [cytosol] + Phosphate [cytosol] + Phosphatidylglycerol (dihexadec-9-enoyl, n-C16:1) [periplasm]. Phosphatidylglycerol transport via ABC system (n-C16:1, periplasm), encoded by WP_092363226.1 or WP_092364625.1 or WP_092366455.1.
- ATP [cytosol] + H2O [cytosol] + Phosphatidylglycerol (dioctadecanoyl, n-C18:0) [cytosol] => ADP [cytosol] + H+ [cytosol] + Phosphate [cytosol] + Phosphatidylglycerol (dioctadecanoyl, n-C18:0) [periplasm]. Phosphatidylglycerol transport via ABC system (n-C18:0, periplasm), encoded by WP_092363226.1 or WP_092364625.1 or WP_092366455.1.
- ATP [cytosol] + H2O [cytosol] + Phosphatidylglycerol (dioctadec-11-enoyl, n-C18:1) [cytosol] => ADP [cytosol] + H+ [cytosol] + Phosphate [cytosol] + Phosphatidylglycerol (dioctadec-11-enoyl, n-C18:1) [periplasm]. Phosphatidylglycerol transport via ABC system (n-C18:1, periplasm), encoded by WP_092363226.1 or WP_092364625.1 or WP_092366455.1.
- ATP [cytosol] + H2O [cytosol] + Phosphatidylglycerophosphate (didodecanoyl, n-C12:0) [cytosol] => ADP [cytosol] + H+ [cytosol] + Phosphate [cytosol] + Phosphatidylglycerophosphate (didodecanoyl, n-C12:0) [periplasm]. Phosphatidylglycerophosphate transport via ABC system (n-C12:0, periplasm), encoded by WP_092363226.1 or WP_092364625.1 or WP_092365261.1 or WP_092366455.1.
- ATP [cytosol] + H2O [cytosol] + Phosphatidylglycerophosphate (ditetradecanoyl, n-C14:0) [cytosol] => ADP [cytosol] + H+ [cytosol] + Phosphate [cytosol] + Phosphatidylglycerophosphate (ditetradecanoyl, n-C14:0) [periplasm]. Phosphatidylglycerophosphate transport via ABC system (n-C14:0, periplasm), encoded by WP_092363226.1 or WP_092364625.1 or WP_092366455.1.
- ATP [cytosol] + H2O [cytosol] + Phosphatidylglycerophosphate (ditetradec-7-enoyl, n-C14:1) [cytosol] => ADP [cytosol] + H+ [cytosol] + Phosphate [cytosol] + Phosphatidylglycerophosphate (ditetradec-7-enoyl, n-C14:1) [periplasm]. Phosphatidylglycerophosphate transport via ABC system (n-C14:1, periplasm), encoded by WP_092363226.1 or WP_092364625.1 or WP_092366455.1.
- ATP [cytosol] + H2O [cytosol] + Phosphatidylglycerophosphate (dihexadecanoyl, n-C16:0) [cytosol] => ADP [cytosol] + H+ [cytosol] + Phosphate [cytosol] + Phosphatidylglycerophosphate (dihexadecanoyl, n-C16:0) [periplasm]. Phosphatidylglycerophosphate transport via ABC system (n-C16:0, periplasm), encoded by WP_092363226.1 or WP_092364625.1 or WP_092365261.1 or WP_092366455.1.
- ATP [cytosol] + H2O [cytosol] + Phosphatidylglycerophosphate (dihexadec-9-enoyl, n-C16:1) [cytosol] => ADP [cytosol] + H+ [cytosol] + Phosphate [cytosol] + Phosphatidylglycerophosphate (dihexadec-9-enoyl, n-C16:1) [periplasm]. Phosphatidylglycerophosphate transport via ABC system (n-C16:1, periplasm), encoded by WP_092363226.1 or WP_092364625.1 or WP_092365261.1 or WP_092366455.1.
- ATP [cytosol] + H2O [cytosol] + Phosphatidylglycerophosphate (dioctadecanoyl, n-C18:0) [cytosol] => ADP [cytosol] + H+ [cytosol] + Phosphate [cytosol] + Phosphatidylglycerophosphate (dioctadecanoyl, n-C18:0) [periplasm]. Phosphatidylglycerophosphate transport via ABC system (n-C18:0, periplasm), encoded by WP_092363226.1 or WP_092364625.1 or WP_092365261.1 or WP_092366455.1.
- ATP [cytosol] + H2O [cytosol] + Phosphatidylglycerophosphate (dioctadec-11-enoyl, n-C18:1) [cytosol] => ADP [cytosol] + H+ [cytosol] + Phosphate [cytosol] + Phosphatidylglycerophosphate (dioctadec-11-enoyl, n-C18:1) [periplasm]. Phosphatidylglycerophosphate transport via ABC system (n-C18:1, periplasm), encoded by WP_092363226.1 or WP_092364625.1 or WP_092365261.1 or WP_092366455.1.
- 3 Sodium [periplasm] + Phosphate [periplasm] => 3 Sodium [cytosol] + Phosphate [cytosol]. Phosphate transport in via three Na+ symporter (periplasm), encoded by WP_092369087.1.
- H+ [periplasm] + Propionate (n-C3:0) [periplasm] => H+ [cytosol] + Propionate (n-C3:0) [cytosol]. H+/Propionate symporter (periplasm), encoded by WP_092365786.1.
- Sodium [periplasm] + Propionate (n-C3:0) [periplasm] => Sodium [cytosol] + Propionate (n-C3:0) [cytosol]. Na+/Propionate symporter (periplasm), encoded by WP_092365786.1.
- ATP [cytosol] + H2O [cytosol] + L-Proline [periplasm] => ADP [cytosol] + H+ [cytosol] + Phosphate [cytosol] + L-Proline [cytosol]. L-proline transport via ABC system (periplasm), encoded by (WP_092365076.1 and WP_092365079.1 and WP_092365082.1) or (WP_092371050.1 and WP_092371053.1 and WP_092371056.1 and WP_092371059.1) or (WP_092365638.1 and WP_092365641.1 and WP_092365649.1 and WP_092371338.1 and WP_092371344.1).
- ATP [cytosol] + H2O [cytosol] + L-Prolinylglycine [periplasm] => ADP [cytosol] + H+ [cytosol] + Phosphate [cytosol] + L-Prolinylglycine [cytosol]. L-Prolinylglycine (Pro-Gly) transport via ABC system (periplasm), encoded by (WP_092363902.1 and WP_092363904.1 and WP_092364206.1 and WP_092364224.1 and WP_092369427.1) or (WP_092363902.1 and WP_092363904.1 and WP_092364206.1 and WP_092369181.1 and WP_092369427.1).
- ATP [cytosol] + H2O [cytosol] + Putrescine [periplasm] => ADP [cytosol] + H+ [cytosol] + Phosphate [cytosol] + Putrescine [cytosol]. Putrescine transport via ABC system (periplasm) (EC 3.6.3.31), encoded by WP_092364844.1 or (WP_092364825.1 and WP_092364828.1 and WP_092364833.1 and WP_092364835.1) or (WP_092364844.1 and WP_092364847.1 and WP_092364853.1 and WP_092364856.1).
- H+ [periplasm] + Pyruvate [periplasm] <=> H+ [cytosol] + Pyruvate [cytosol]. Pyruvate reversible transport via proton symport (periplasm), encoded by WP_092365786.1.
- Sodium [periplasm] + Pyruvate [periplasm] => Sodium [cytosol] + Pyruvate [cytosol]. Pyruvate transport via sodium symport, encoded by WP_092365786.1.
- ATP [cytosol] + H2O [cytosol] + D-Ribose [periplasm] => ADP [cytosol] + H+ [cytosol] + Phosphate [cytosol] + D-Ribose [cytosol]. D-ribose transport via ABC system (periplasm) (EC 3.6.3.17), encoded by WP_092367119.1 or (WP_092362095.1 and WP_092363965.1 and WP_092371655.1) or (WP_092363965.1 and WP_092368350.1 and WP_092371655.1) or (WP_092369544.1 and WP_092369585.1 and WP_092369631.1).
- ATP [cytosol] + H2O [cytosol] + Salmochelin-S4 [cytosol] => ADP [cytosol] + H+ [cytosol] + Phosphate [cytosol] + Salmochelin-S4 [periplasm]. Salmochelin S4 transport via ABC system periplasm, encoded by WP_092371230.1.
- H+ [periplasm] + L-Serine [periplasm] <=> H+ [cytosol] + L-Serine [cytosol]. L-serine reversible transport via proton symport (periplasm), no gene assigned.
- ATP [cytosol] + H2O [cytosol] + Sulfoacetate [periplasm] => ADP [cytosol] + H+ [cytosol] + Phosphate [cytosol] + Sulfoacetate [cytosol]. Sulfoacetate transport via ABC system (periplasm), no gene assigned.
- ATP [cytosol] + H2O [cytosol] + Taurine [periplasm] => ADP [cytosol] + H+ [cytosol] + Phosphate [cytosol] + Taurine [cytosol]. Taurine transport via ABC system (periplasm) (EC 3.6.3.36), encoded by WP_092368971.1 and WP_092368974.1 and WP_092368977.1.
- H+ [periplasm] + Uridine [periplasm] <=> H+ [cytosol] + Uridine [cytosol]. Uridine transport in via proton symport (periplasm), no gene assigned.
- ATP [cytosol] + H2O [cytosol] + L-Valine [periplasm] => ADP [cytosol] + H+ [cytosol] + Phosphate [cytosol] + L-Valine [cytosol]. L-valine transport via ABC system (periplasm), encoded by WP_092371050.1 and WP_092371053.1 and WP_092371056.1 and WP_092371059.1.
- H+ [periplasm] + Vanillate [periplasm] <=> H+ [cytosol] + Vanillate [cytosol]. Vanillateproton symport transport, encoded by WP_092365935.1.
- ATP [cytosol] + H2O [cytosol] + L-Arginine [periplasm] => ADP [cytosol] + L-Arginine [cytosol] + H+ [cytosol] + Phosphate [cytosol]. L-arginine transport via ABC system (periplasm) (EC 3.6.3.21), encoded by (WP_092361670.1 and WP_092371587.1) or (WP_092371050.1 and WP_092371053.1 and WP_092371056.1 and WP_092371059.1).
- L-Arginine [cytosol] + H+ [periplasm] => H+ [cytosol] + L-Arginine [periplasm]. L-arginine transport out via proton antiport (cytoplasm to periplasm), encoded by WP_092366046.1.
- H+ [periplasm] + Arsenate [periplasm] <=> Arsenate [cytosol] + H+ [cytosol]. Arsenate reversible transport via symport (periplasm), no gene assigned.
- Arsenate [cytosol] + Sodium [periplasm] => Sodium [cytosol] + Arsenate [periplasm]. Arsenate transporter via sodium antiport (periplasm), encoded by WP_092369492.1.
- ATP [cytosol] + H2O [cytosol] + L-Cysteine [periplasm] => ADP [cytosol] + L-Cysteine [cytosol] + H+ [cytosol] + Phosphate [cytosol]. L-cysteine uptake via ABC system (periplasm) (EC 3.6.3.21), encoded by WP_092371587.1 and WP_092371593.1 and WP_092371596.1.
- L-Cysteine [cytosol] => L-Cysteine [periplasm]. L-cysteine export via facilitated transport, encoded by WP_092368878.1 or WP_092369722.1.
- H+ [periplasm] + D Arabinose [periplasm] => H+ [cytosol] + D Arabinose [cytosol]. D-arabinose transport via proton symport (periplasm), encoded by WP_092363762.1.
- H+ [periplasm] + D Arabinose [cytosol] => H+ [cytosol] + D Arabinose [periplasm]. D-arabinose transport via proton antiport (periplasm), encoded by WP_092370552.1.
- ATP [cytosol] + H2O [cytosol] + L-Lysine [periplasm] => ADP [cytosol] + H+ [cytosol] + L-Lysine [cytosol] + Phosphate [cytosol]. L-lysine transport via ABC system (periplasm) (EC 3.6.3.21), encoded by WP_092361670.1 and WP_092371587.1.
- L-Lysine [cytosol] + H+ [periplasm] => H+ [cytosol] + L-Lysine [periplasm]. L-lysine transport out via proton antiport (cytoplasm to periplasm), encoded by WP_092366046.1 or WP_092368148.1.
- ATP [cytosol] + H2O [cytosol] + Spermidine [periplasm] => ADP [cytosol] + H+ [cytosol] + Phosphate [cytosol] + Spermidine [cytosol]. Spermidine transport via ABC system (periplasm) (EC 3.6.3.31), encoded by WP_092364844.1 and WP_092364847.1 and WP_092364853.1 and WP_092364856.1.
- Spermidine [cytosol] + H+ [periplasm] => H+ [cytosol] + Spermidine [periplasm]. Spermidine transport out via proton antiport (periplasm), encoded by WP_092364153.1.